Nucleocytoplasmic transport - Podospora anserina
KEGG pathway pan03013
Organism: Podospora anserina (Eukaryotes > Fungi > Ascomycetes > Sordariomycetes)
Projected from a reference pathway through KEGG orthologs, so not all of it need apply to this organism.
Class: Genetic Information Processing > Translation

## Genes
* PODANSg8415: hypothetical protein [K18723]
* PODANSg7947: hypothetical protein [K18655; EC 5.6.2.7]
* PODANSg8847: hypothetical protein [K14298]
* PODANSg5225: hypothetical protein [K14298]
* PODANSg2949: hypothetical protein [K14297]
* PODANSg5596: hypothetical protein [K14319]
* PODANSg8829: hypothetical protein [K10577]
* PODANSg2080: hypothetical protein [K14303]
* PODANSg3133: hypothetical protein [K14004]
* PODANSg5966: hypothetical protein [K14301]
* PODANSg916: hypothetical protein [K14300]
* PODANSg10062: hypothetical protein [K14306]
* PODANSg6035: hypothetical protein [K14307]
* PODANSg3578: hypothetical protein [K14308]
* PODANSg5153: hypothetical protein [K14310]
* PODANSg5493: hypothetical protein [K14311]
* PODANSg7604: hypothetical protein [K14312]
* PODANSg6513: hypothetical protein [K14309]
* PODANSg6765: hypothetical protein [K14315]
* PODANSg9291: hypothetical protein [K18725]
* PODANSg9002: hypothetical protein [K18724]
* PODANS72p173: hypothetical protein [K20724]
* PODANSg3137: hypothetical protein [K09291]
* PODANSg7987: hypothetical protein [K18721]
* PODANSg8106: hypothetical protein [K15042]
* PODANSg4463: hypothetical protein [K14293]
* PODANSg8153: hypothetical protein [K18752]
* PODANSg3650: hypothetical protein [K15436]
* PODANSg3382: hypothetical protein [K20221]
* PODANSg9295: hypothetical protein [K20222]
* PODANSg045: hypothetical protein [K20223]
* PODANSg7465: hypothetical protein [K20224]
* PODANSg09517: hypothetical protein [K25201]
* PODANSg6664: hypothetical protein [K14290]
* PODANSg8985: hypothetical protein [K18423]
* PODANSg5452: hypothetical protein [K14288]
* PODANSg9245: hypothetical protein [K14289]
* PODANSg10000: hypothetical protein [K07936]
* PODANSg4470: hypothetical protein [K03231]
* PODANSg8947: hypothetical protein [K12882]
* PODANSg4802: hypothetical protein [K12883]
* PODANSg337: hypothetical protein [K07562]
* PODANSg09429: hypothetical protein [K12876]
* PODANSg7450: hypothetical protein [K12877]
* PODANSg8518: hypothetical protein [K13025; EC 5.6.2.7]
* PODANSg4979: hypothetical protein [K14324]
* PODANS72p297: hypothetical protein [K14325]
* PODANSg5743: hypothetical protein [K12881]
* PODANSg6714: hypothetical protein [K12881]
* PODANSg8826: hypothetical protein [K14326; EC 5.6.2.5, 5.6.2.3]
* PODANSg6245: hypothetical protein [K14327]
* PODANSg7019: hypothetical protein [K14328]
* PODANSg5946: hypothetical protein [K14284]
* PODANSg8798: hypothetical protein [K14285]
* PODANSg4216: hypothetical protein [K12812; EC 5.6.2.7]
* PODANSg09677: hypothetical protein [K13171]
* PODANSg09460: hypothetical protein [K14294]
* PODANSg5525: hypothetical protein [K12878]
* PODANSg3683: hypothetical protein [K12879]
* PODANSg09542: hypothetical protein [K13174]
* PODANSg2110: hypothetical protein [K12880]
